# Nutrient uptake > nitrogen assimilation > nitrate uptake system > signalling factor (NRG2)

Organism: Lactuca sativa
Source: MapMan bin assignment (PLAZA 5.0)

Genes assigned to this bin (1):
- Lsat_1_v5_gn_4_39741

Identifier: 25.1.2.2
Parent bin: Nutrient uptake > nitrogen assimilation > nitrate uptake system
